# Galactose metabolism - Microbacterium sediminis
KEGG pathway msed00052
Organism: Microbacterium sediminis (Prokaryotes > Bacteria > Actinomycetota > Microbacterium)
Genes are placed on KEGG's reference pathway by orthology. The organism may not use every step.
Class: Metabolism > Carbohydrate metabolism

## Galactose degradation, Leloir pathway, galactose => alpha-D-glucose-1P (module M00632, complete in this genome)
1) D-Galactose <=> alpha-D-Galactose (R10619, EC 5.1.3.3). Catalysed by aldose 1-epimerase: E3O41_01560.
2) alpha-D-Galactose => alpha-D-Galactose 1-phosphate. ATP + alpha-D-Galactose <=> ADP + alpha-D-Galactose 1-phosphate (R01092, EC 2.7.1.6). Catalysed by galactokinase: galK (E3O41_00625).
3) alpha-D-Galactose 1-phosphate + UDP-glucose <=> UDP-alpha-D-galactose + D-Glucose 1-phosphate. UDP-glucose + alpha-D-Galactose 1-phosphate <=> D-Glucose 1-phosphate + UDP-alpha-D-galactose (R00955, EC 2.7.7.12). Catalysed by UDPglucose--hexose-1-phosphate uridylyltransferase: galT (E3O41_00630).
4) UDP-alpha-D-galactose <=> UDP-glucose. UDP-glucose <=> UDP-alpha-D-galactose (R00291, EC 5.1.3.2). Catalysed by UDP-glucose 4-epimerase: E3O41_07000, galE (E3O41_10030).

## Further reactions
  UDP-alpha-D-galactose <=> UDP-alpha-D-galactofuranose (R00505, EC 5.4.99.9). Catalysed by UDP-galactopyranose mutase: glf (E3O41_09780).
  D-Tagatose 6-phosphate <=> D-Tagatose 1,6-bisphosphate. D-Tagatose 6-phosphate + ATP <=> D-Tagatose 1,6-bisphosphate + ADP (R03236, EC 2.7.1.11). Catalysed by ATP-dependent phosphofructokinase / diphosphate-dependent phosphofructokinase: E3O41_04350.
  alpha-D-Glucose <=> alpha-D-Glucose 6-phosphate. ATP + alpha-D-Glucose <=> ADP + alpha-D-Glucose 6-phosphate (R01786, EC 2.7.1.2). Catalysed by glucokinase: E3O41_01345, E3O41_13040; glucokinase: E3O41_02840.
  Galactan => D-Galactose. Galactan + H2O <=> D-Galactose + Galactan (R01105, EC 3.2.1.23). Catalysed by beta-galactosidase: E3O41_00600.
  alpha-D-Galactosyl-(1->3)-1D-myo-inositol <=> D-Galactose + myo-Inositol. alpha-D-Galactosyl-(1->3)-1D-myo-inositol + H2O <=> myo-Inositol + D-Galactose (R01194, EC 3.2.1.22). Catalysed by alpha-galactosidase: E3O41_01435.
  Raffinose => Sucrose. Raffinose + H2O <=> D-Galactose + Sucrose (R01103, EC 3.2.1.22). Catalysed by alpha-galactosidase: E3O41_01435.
  Sucrose => D-Glucose + D-Fructose. Sucrose + H2O <=> D-Fructose + D-Glucose (R00801, EC 3.2.1.20). Catalysed by alpha-glucosidase: E3O41_10870.
  Melibiose => D-Galactose + D-Glucose. Melibiose + H2O <=> D-Galactose + D-Glucose (R01101, EC 3.2.1.22). Catalysed by alpha-galactosidase: E3O41_01435.
  Stachyose => D-Galactose + Raffinose. Stachyose + H2O <=> Raffinose + D-Galactose (R03634, EC 3.2.1.22). Catalysed by alpha-galactosidase: E3O41_01435.
  D-Gal alpha 1->6D-Gal alpha 1->6D-Glucose => Melibiose + D-Galactose. D-Gal alpha 1->6D-Gal alpha 1->6D-Glucose + H2O <=> D-Galactose + Melibiose (R05549, EC 3.2.1.22). Catalysed by alpha-galactosidase: E3O41_01435.
  D-Glucose 1-phosphate <=> UDP-glucose. UTP + D-Glucose 1-phosphate <=> Diphosphate + UDP-glucose (R00289, EC 2.7.7.9). Catalysed by UTP--glucose-1-phosphate uridylyltransferase: galU (E3O41_03250).
  D-Glucose 1-phosphate <=> alpha-D-Glucose 6-phosphate (R00959, EC 5.4.2.2). Catalysed by phosphoglucomutase: E3O41_12230.
  3-beta-D-Galactosyl-sn-glycerol <=> Glycerol + D-Galactose. 3-beta-D-Galactosyl-sn-glycerol + H2O <=> D-Galactose + Glycerol (R01104, EC 3.2.1.22). Catalysed by alpha-galactosidase: E3O41_01435.
  Epimelibiose <=> D-Mannose + D-Galactose. Epimelibiose + H2O <=> D-Mannose + D-Galactose (R01329, EC 3.2.1.22). Catalysed by alpha-galactosidase: E3O41_01435.
  Melibiitol <=> D-Sorbitol + D-Galactose. Melibiitol + H2O <=> D-Sorbitol + D-Galactose (R02926, EC 3.2.1.22). Catalysed by alpha-galactosidase: E3O41_01435.

## Modules complete in this genome
  Galactose degradation, Leloir pathway, galactose => alpha-D-glucose-1P (M00632)
  UDP-Gal biosynthesis, Gal => UDP-Gal (M00554)
  UDP-Galf biosynthesis, UDP-Glc => UDP-Galf (M01004)
